superpathway of pyrimidine deoxyribonucleotides de novo biosynthesis

Organism: Marchantia polymorpha
Source: MpolymorphaCyc enzyme list, placed on PMN pathways by enzyme name (computationally predicted pathway/genome database)

Identifier: PWY-7211
Pathway class: Pyrimidine Deoxyribonucleotide De Novo Biosynthesis
Sub-pathways: UTP and CTP de novo biosynthesis; UMP biosynthesis I; superpathway of pyrimidine ribonucleotides de novo biosynthesis; pyrimidine deoxyribonucleotides de novo biosynthesis I
Linked pathways: L-glutamine -> L-glutamine biosynthesis I; L-aspartate -> L-aspartate biosynthesis

Summary (from the reference record of this pathway):
General Background Pyrimidine and purine nucleoside triphosphates are the activated precursors of DNA and RNA. The pyrimidine deoxyribonucleoside triphosphate dCTP and dTTP are incorporated into DNA while the ribonucleoside triphosphates CTP and UTP are incorporated into RNA. In addition, their diphosphates form activated derivatives of other molecules, such as UDP-α-D-glucose, CMP-3-deoxy-β-D-manno-octulosonate and dTDP-α-D-fucopyranose, for use in biosynthesis of polysaccharides, glycoproteins and phospholipids [PMID 9576794, 12369616, 16024685, 16669783]. In addition to de novo biosynthesis, salvage pathways reutilize exogenous free bases and nucleosides and some of the resulting pyrimidine nucleotides can enter the de novo biosynthesis pathways (see pyrimidine ribonucleosides salvage I, pyrimidine nucleobases salvage I and pyrimidine deoxyribonucleosides salvage). The de novo biosynthetic pathways consume relatively large amounts of high energy phosphate and reducing power, and thus organisms prefer to use salvage pathways when possible. However, the de novo biosynthetic pathways are necessary when exogenous precursors are limiting. In order to conserve resources, the de novo pathways are regulated both by allosteric enzymes and at the gene expression level. These essential, evolutionarily conserved biosynthetic and salvage pathways are found in both prokaryotes and eukaryotes. The pyrimidine nucleotide de novo biosynthetic pathway derives in part from the central metabolic precursors oxaloacetate and D-ribose 5-phosphate. L-aspartate, a precursor of pyrimidine ribonucleotides, is derived from oxaloacetate, which is generated in the TCA cycle. About This Pathway This superpathway illustrates the universal do novo biosynthetic route for producing pyrimidine ribonucleotides (CDP and UDP), and the most common route in which these ribonucleotides are converted to the deoxyribonucleotides, including the DNA-specific thymine deoxyribonucleoside triphosphate dTTP. This pathway is universal, and is found in archaea, bacteria, fungi, plants and animals. Deoxyribonucleotides are synthesized by reduction of ribonucleotides at the C2' position, which in this pathway is catalyzed by the rate-limiting enzyme EC 1.17.4.1, ribonucleoside-diphosphate reductase. Since this enzyme, which plays a central role in DNA replication and repair, can only perform the reduction of nucleoside-diphosphates, the conversion of the product of de novo biosynthesis, UMP, to a deoxyuridine form requires phosphorylation to UDP followed by reduction to dUDP. Likewise, reduction of the first cytidine-nucleotide that is formed de novo, CTP, to a deoxycytidine form requires dephosphorylation to CDP followed by reduction to dCDP. Formation of the DNA-specific end product dTTP requires reductive methylation of dUMP to dTMP by 5,10-methylenetetrahydropteroyl mono-L-glutamate catalyzed by thymidylate synthase (EC 2.1.1.45). The enzyme only accepts the mono-phosphorylated form dUMP. Thus, the first deoxyuridine nucleotide that is formed, dUDP, needs to be converted to the monophosphate form. This is done in two steps - phosphorylation to dUTP, followed by the removal of a diphosphate group, resulting in dUMP. Once dTMP is formed, two phosphorylations follow to form dTTP. The first step is catalyzed by the highly specific thymidylate kinase, while the second step is catalyzed by the broad substrate range enzyme nucleoside diphosphate kinase. In organisms that contain the enzyme dCTP deaminase (EC 3.5.4.13"), a second route forms dUMP from dCDP. dCDP is phosphorylated to dCTP, followed by deamination to dUTP and hydrolysis to dUMP (see pyrimidine deoxyribonucleotides de novo biosynthesis II).

Steps:
[UMP biosynthesis I]
1. 2 ATP + L-glutamine + hydrogen carbonate + H2O => L-glutamate + carbamoyl phosphate + 2 ADP + phosphate + 2 H+ (EC 6.3.5.5; CARBPSYN-RXN)
   enzyme: carbamoyl phosphate synthetase, encoded by Mapoly0126s0034, Mapoly0008s0155
2. L-aspartate + carbamoyl phosphate => H+ + N-carbamoyl-L-aspartate + phosphate (EC 2.1.3.2; ASPCARBTRANS-RXN)
   enzyme: aspartate carbamoyltransferase, encoded by Mapoly0135s0050
3. H+ + N-carbamoyl-L-aspartate => (S)-dihydroorotate + H2O (EC 3.5.2.3; DIHYDROOROT-RXN)
   enzyme: dihydroorotase, encoded by Mapoly0001s0029
4. an electron-transfer quinone + (S)-dihydroorotate [in] => an electron-transfer quinol + orotate [in] (EC 1.3.5.2; DIHYDROOROTATE-DEHYDROGENASE-RXN; location: inner membrane (sensu Gram-negative Bacteria))
   enzyme: dihydroorotate dehydrogenase, encoded by Mapoly0020s0155
5. 5-phospho-α-D-ribose 1-diphosphate + orotate => orotidine 5'-phosphate + diphosphate (EC 2.4.2.10; OROPRIBTRANS-RXN)
   enzyme: orotate phosphoribosyltransferase, encoded by Mapoly0052s0107
6. orotidine 5'-phosphate + H+ => UMP + CO2 (EC 4.1.1.23; OROTPDECARB-RXN)
   enzyme: orotidine-5'-phosphate decarboxylase, encoded by Mapoly0052s0107
[UTP and CTP de novo biosynthesis]
7. ATP + UMP => ADP + UDP (EC 2.7.4.22, 2.7.4.14; RXN-12002)
   enzyme: UMP kinase, encoded by Mapoly0021s0126, Mapoly0056s0074, Mapoly0015s0148, Mapoly0153s0020
8. ATP + UDP => ADP + UTP (EC 2.7.4.6; UDPKIN-RXN)
   no enzyme is linked to this step in the database
9. ATP + UTP + L-glutamine + H2O => 2 H+ + ADP + phosphate + CTP + L-glutamate (EC 6.3.4.2; CTPSYN-RXN)
   enzyme: CTP synthetase, encoded by Mapoly0035s0030
[pyrimidine deoxyribonucleotides de novo biosynthesis I]
10. UDP + a reduced thioredoxin => dUDP + an oxidized thioredoxin + H2O (EC 1.17.4.1; UDPREDUCT-RXN)
   enzyme: ribonucleoside-diphosphate reductase, encoded by Mapoly0036s0151, Mapoly0028s0066
11. ATP + dUDP => ADP + dUTP (EC 2.7.4.6; DUDPKIN-RXN)
   no enzyme is linked to this step in the database
12. dUTP + H2O => H+ + dUMP + diphosphate (EC 3.6.1.23, 3.6.1.9; DUTP-PYROP-RXN)
   enzyme: dUTP diphosphatase, encoded by Mapoly0133s0010
13. a 5,10-methylenetetrahydrofolate + dUMP => dTMP + a 7,8-dihydrofolate (EC 2.1.1.45; THYMIDYLATESYN-RXN)
   enzyme: thymidylate synthase, encoded by Mapoly0082s0036
14. ATP + dTMP => ADP + dTDP (EC 2.7.4.12, 2.7.4.13, 2.7.4.9; DTMPKI-RXN)
   enzyme: dTMP kinase, encoded by Mapoly0001s0438
15. ATP + dTDP => ADP + dTTP (EC 2.7.4.6; DTDPKIN-RXN)
   no enzyme is linked to this step in the database
16. H2O + CTP => H+ + phosphate + CDP (EC 3.6.1.15; RXN-12195)
   no enzyme is linked to this step in the database
17. CDP + a reduced thioredoxin => dCDP + an oxidized thioredoxin + H2O (EC 1.17.4.1; CDPREDUCT-RXN)
   enzyme: ribonucleoside-diphosphate reductase, encoded by Mapoly0036s0151, Mapoly0028s0066
18. ATP + dCDP => ADP + dCTP (EC 2.7.4.6; DCDPKIN-RXN)
   no enzyme is linked to this step in the database

Genes (16): Mapoly0126s0034, Mapoly0008s0155, Mapoly0135s0050, Mapoly0001s0029, Mapoly0020s0155, Mapoly0052s0107, Mapoly0021s0126, Mapoly0056s0074, Mapoly0015s0148, Mapoly0153s0020, Mapoly0035s0030, Mapoly0036s0151, Mapoly0028s0066, Mapoly0133s0010, Mapoly0082s0036, Mapoly0001s0438
